Heme O biosynthesis in Aureibaculum marinum

Class: Porphyrin-containing compound metabolism. Proteins placed by automatic annotation (unreviewed entries).

Sub-pathway: heme O from protoheme
Step 1 of 1: heme o synthase (EC 2.5.1.141). Genes: cyoE (EGM88_11050, A0A3N4NND0)
  heme b + (2E,6E)-farnesyl diphosphate + H2O = Fe(II)-heme o + diphosphate [RHEA:28070]
